Organism: Aminobacterium colombiense DSM 12261. Proteins placed by automatic annotation (unreviewed entries).

Sub-pathway: CoA from (R)-pantothenate
Step 1 of 5: pantothenate kinase (EC 2.7.1.33). Genes: coaX (Amico_1378, D5EG13)
  (R)-pantothenate + ATP = (R)-4'-phosphopantothenate + ADP + H(+) [RHEA:16373]
Step 3 of 5: phosphopantothenoylcysteine decarboxylase (EC 4.1.1.36); phosphopantothenate--cysteine ligase (CTP) (EC 6.3.2.5). Genes: coaBC (Amico_1082, D5EF74)
  N-[(R)-4-phosphopantothenoyl]-L-cysteine + H(+) = (R)-4'-phosphopantetheine + CO2 [RHEA:16793]
  (R)-4'-phosphopantothenate + L-cysteine + CTP = N-[(R)-4-phosphopantothenoyl]-L-cysteine + CMP + diphosphate + H(+) [RHEA:19397]
Step 4 of 5: pantetheine-phosphate adenylyltransferase (EC 2.7.7.3). Genes: coaD (Amico_1073, D5EF65)
  (R)-4'-phosphopantetheine + ATP + H(+) = 3'-dephospho-CoA + diphosphate [RHEA:19801]
Step 5 of 5: dephospho-CoA kinase (EC 2.7.1.24). Genes: coaE (Amico_1178, D5EFG9)
  3'-dephospho-CoA + ATP = ADP + CoA + H(+) [RHEA:18245]

Pathway: coenzyme A biosynthesis (cofactor biosynthesis) in Aminobacterium colombiense DSM 12261.
